Transport, extracellular in Ferrimicrobium acidiphilum DSM 19497
Subsystem of EMBL GEMs Ferrimicrobium acidiphilum DSM 19497, a genome-scale metabolic model of Ferrimicrobium acidiphilum DSM 19497. It holds 28 reactions and 9 genes.
The model file names no subsystems; reactions are grouped by the subsystem or pathway that their identifiers have in BiGG, VMH, KEGG or MetaCyc, so a group may be only a fragment of its pathway.

1. 4 aminobutyrate reversible transport in via proton symport
   4-Aminobutanoate [extracellular space] + H+ [extracellular space] ⇌ 4-Aminobutanoate [cytosol] + H+ [cytosol]
   Genes: FEAC_RS08645

2. Acetoacetate transport via proton symport
   Acetoacetate [extracellular space] + H+ [extracellular space] ⇌ Acetoacetate [cytosol] + H+ [cytosol]

3. Acetaldehyde reversible transport
   Acetaldehyde [extracellular space] ⇌ Acetaldehyde [cytosol]
   Genes: none (spontaneous)

4. D arabinose reversible transport
   D Arabinose [extracellular space] ⇌ D Arabinose [cytosol]

5. L arganine reversible transport via proton symport
   L-Arginine [extracellular space] + H+ [extracellular space] → L-Arginine [cytosol] + H+ [cytosol]
   Genes: WP_035388846.1

6. ARGtiDF
   L-Arginine [extracellular space] ⇌ L-Arginine [cytosol]
   Genes: WP_035388846.1

7. Benzoate transport (diffusion)
   Benzoate [extracellular space] ⇌ Benzoate [cytosol]
   Genes: none (spontaneous)

8. CO2 transporter via diffusion
   CO2 [extracellular space] ⇌ CO2 [cytosol]
   Genes: none (spontaneous)

9. CO transporter via diffusion
   Carbon monoxide [cytosol] ⇌ Carbon monoxide [extracellular space]

10. Deoxyadenosine transport in via proton symport
   Deoxyadenosine [extracellular space] + H+ [extracellular space] → Deoxyadenosine [cytosol] + H+ [cytosol]
   Genes: WP_035388992.1

11. Deoxyribose transport via ABC system
   ATP [cytosol] + H2O [cytosol] + Deoxyribose [extracellular space] → ADP [cytosol] + H+ [cytosol] + Phosphate [cytosol] + Deoxyribose [cytosol]

12. Glyceraldehyde facilitated diffusion
   D-Glyceraldehyde [extracellular space] ⇌ D-Glyceraldehyde [cytosol]
   Genes: WP_035388921.1 or FEAC_RS08280 or FEAC_RS13565

13. Glycerol transport via channel
   Glycerol [cytosol] ⇌ Glycerol [extracellular space]
   Genes: WP_035388921.1 or FEAC_RS08280 or FEAC_RS13565

14. Guanosine transport in via proton symport
   Guanosine [extracellular space] + H+ [extracellular space] → Guanosine [cytosol] + H+ [cytosol]
   Genes: WP_035388992.1

15. H2O transport via diffusion
   H2O [extracellular space] ⇌ H2O [cytosol]
   Genes: none (spontaneous)

16. H2St
   Hydrogen sulfide [extracellular space] ⇌ Hydrogen sulfide [cytosol]
   Genes: none (spontaneous)

17. L lysine reversible transport via proton symport
   H+ [extracellular space] + L-Lysine [extracellular space] → H+ [cytosol] + L-Lysine [cytosol]
   Genes: FEAC_RS08430

18. LYStiDF
   L-Lysine [extracellular space] ⇌ L-Lysine [cytosol]
   Genes: WP_035388846.1

19. Methanol diffusion
   Methanol [extracellular space] ⇌ Methanol [cytosol]

20. Ammonia reversible transport
   Ammonium [extracellular space] ⇌ Ammonium [cytosol]
   Genes: none (spontaneous)

21. O2 transport  diffusion
   O2 [extracellular space] ⇌ O2 [cytosol]
   Genes: none (spontaneous)

22. Phosphate reversible transport via symport
   H+ [extracellular space] + Phosphate [extracellular space] ⇌ H+ [cytosol] + Phosphate [cytosol]
   Genes: FEAC_RS08445

23. Succinate transport via proton symport
   H+ [extracellular space] + Succinate [extracellular space] ⇌ H+ [cytosol] + Succinate [cytosol]

24. Thiamine transport in via proton symport
   H+ [extracellular space] + Thiamin [extracellular space] → H+ [cytosol] + Thiamin [cytosol]

25. Urea transport via facilitate diffusion
   Urea [extracellular space] ⇌ Urea [cytosol]
   Genes: WP_035388921.1 or FEAC_RS08280 or FEAC_RS13565

26. Xanthosine transport in via proton symport
   H+ [extracellular space] + Xanthosine [extracellular space] ⇌ H+ [cytosol] + Xanthosine [cytosol]
   Genes: WP_035388992.1

27. Ornithine transport via diffusion
   Ornithine [extracellular space] ⇌ Ornithine [cytosol]
   Genes: WP_035388846.1

28. Putrescine/ornithine antiporter
   Ornithine [cytosol] + Putrescine [extracellular space] ⇌ Putrescine [cytosol] + Ornithine [extracellular space]
   Genes: FEAC_RS03580

Genes: FEAC_RS08645, WP_035388846.1, WP_035388992.1, WP_035388921.1, FEAC_RS08280, FEAC_RS13565, FEAC_RS08430, FEAC_RS08445, FEAC_RS03580